Trehalose biosynthesis in Acidisarcina polymorpha

Class: Glycan biosynthesis. Proteins placed by automatic annotation (unreviewed entries).

Member: trehalose-phosphatase (EC 3.1.3.12). Genes: ACPOL_4878 (A0A2Z5G586)
  alpha,alpha-trehalose 6-phosphate + H2O = alpha,alpha-trehalose + phosphate [RHEA:23420]
Other members. Genes: ACPOL_2499 (A0A2Z5FY83)
